CDP-diacylglycerol biosynthesis IV

Organism: Zea mays CML277
Source: MaizeGDB_E2P2_CML277 E2P2 pathway table (computationally predicted pathway/genome database)

Identifier: PWYQT-4482
Synonyms: CDP-diacylglycerol biosynthesis (plastidic)
Pathway class: Pathways
Evidence in the reference record: author statement
References: PMID 22303259

Reaction steps:
1. sn-glycerol 3-phosphate + an oleoyl-[acp] => a soluble [acyl-carrier protein] + 1-oleoyl-sn-glycerol 3-phosphate (EC 2.3.1.15; RXNQT-4391)
   enzyme: glycerol-3-phosphate 1-O-acyltransferase, encoded by Zm00024ab005520, Zm00024ab025210, Zm00024ab048930, Zm00024ab057180, Zm00024ab057190, Zm00024ab064340, Zm00024ab117530, Zm00024ab129560, Zm00024ab139330, Zm00024ab149970, Zm00024ab161920, Zm00024ab176160, Zm00024ab228240, Zm00024ab295040, Zm00024ab330070, Zm00024ab355040, Zm00024ab358880, Zm00024ab366740, Zm00024ab404600
2. 1-oleoyl-sn-glycerol 3-phosphate + a palmitoyl-[acp] => a soluble [acyl-carrier protein] + 1-18:1-2-16:0-phosphatidate (EC 2.3.1.51; RXNQT-4388)
   enzyme: 1-acylglycerol-3-phosphate O-acyltransferase, encoded by Zm00024ab104640, Zm00024ab116790, Zm00024ab153850, Zm00024ab168930, Zm00024ab224350, Zm00024ab297380
3. CTP + 1-18:1-2-16:0-phosphatidate + H+ => CDP-1-18:1(9Z)-2-16:0-glycerol + diphosphate (EC 2.7.7.41; RXNQT-4389)
   enzyme: phosphatidate cytidylyltransferase, encoded by Zm00024ab099570, Zm00024ab155170, Zm00024ab205070, Zm00024ab212170, Zm00024ab234380, Zm00024ab378660
4. CDP-1-18:1(9Z)-2-16:0-glycerol + sn-glycerol 3-phosphate => CMP + H+ + phosphatidylglycerolphosphate (1-oleoyl, 2-palmitoyl) (EC 2.7.8.5; RXNQT-4392)
   enzyme: CDP-diacylglycerol--glycerol-3-phosphate 1-phosphatidyltransferase, encoded by Zm00024ab153480

Genes (32): Zm00024ab005520, Zm00024ab025210, Zm00024ab048930, Zm00024ab057180, Zm00024ab057190, Zm00024ab064340, Zm00024ab117530, Zm00024ab129560, Zm00024ab139330, Zm00024ab149970, Zm00024ab161920, Zm00024ab176160, Zm00024ab228240, Zm00024ab295040, Zm00024ab330070, Zm00024ab355040, Zm00024ab358880, Zm00024ab366740, Zm00024ab404600, Zm00024ab104640, Zm00024ab116790, Zm00024ab153850, Zm00024ab168930, Zm00024ab224350, Zm00024ab297380, Zm00024ab099570, Zm00024ab155170, Zm00024ab205070, Zm00024ab212170, Zm00024ab234380, Zm00024ab378660, Zm00024ab153480
